Pentose phosphate pathway in Aeromicrobium terrae

Class: Carbohydrate degradation. Proteins placed by automatic annotation (unreviewed entries).

Sub-pathway: D-glyceraldehyde 3-phosphate and beta-D-fructose 6-phosphate from D-ribose 5-phosphate and D-xylulose 5-phosphate (non-oxidative stage)
Step 2 of 3: transaldolase (EC 2.2.1.2). Genes: tal (FHP06_02735, A0A5C8NPJ3)
  D-sedoheptulose 7-phosphate + D-glyceraldehyde 3-phosphate = D-erythrose 4-phosphate + beta-D-fructose 6-phosphate [RHEA:17053]

Sub-pathway: D-ribulose 5-phosphate from D-glucose 6-phosphate (oxidative stage)
Step 1 of 3: glucose-6-phosphate dehydrogenase (NADP(+)) (EC 1.1.1.49); glucose-6-phosphate dehydrogenase [NAD(P)(+)] (EC 1.1.1.363). Genes: zwf (FHP06_14525, A0A5C8NFF4), zwf (FHP06_02745, A0A5C8NQ08)
  D-glucose 6-phosphate + NADP(+) = 6-phospho-D-glucono-1,5-lactone + NADPH + H(+) [RHEA:15841]
Step 2 of 3: 6-phosphogluconolactonase (EC 3.1.1.31). Genes: pgl (FHP06_02755, A0A5C8NPC8)
  6-phospho-D-glucono-1,5-lactone + H2O = 6-phospho-D-gluconate + H(+) [RHEA:12556]
